Histidine metabolism in Nitrosomonas halophila Nm1
Subsystem of EMBL GEMs Nitrosomonas halophila Nm1, a genome-scale metabolic model of Nitrosomonas halophila Nm1. It holds 10 reactions and 13 genes.
The model file names no subsystems; reactions are grouped by the subsystem or pathway that their identifiers have in BiGG, VMH, KEGG or MetaCyc, so a group may be only a fragment of its pathway.

1. Phosphoribosylpyrophosphate synthetase, EC 2.7.6.1
   ATP + Alpha-D-Ribose 5-phosphate <-> AMP + H+ + 5-Phospho-alpha-D-ribose 1-diphosphate  (cytosol)
   Genes: WP_090413549.1

2. ATP phosphoribosyltransferase, EC 2.4.2.17
   ATP + 5-Phospho-alpha-D-ribose 1-diphosphate -> Diphosphate + 1-(5-Phosphoribosyl)-ATP  (cytosol)
   Genes: WP_090411623.1

3. Phosphoribosyl-ATP pyrophosphatase, EC 3.6.1.31
   H2O + 1-(5-Phosphoribosyl)-ATP -> H+ + Diphosphate + 1-(5-Phosphoribosyl)-AMP  (cytosol)
   Genes: WP_090415036.1

4. Phosphoribosyl-AMP cyclohydrolase, EC 3.5.4.19
   H2O + 1-(5-Phosphoribosyl)-AMP -> 1-(5-Phosphoribosyl)-5-[(5-phosphoribosylamino)methylideneamino]imidazole-4-carboxamide  (cytosol)
   Genes: WP_090415038.1 or WP_090415768.1

5. 1-(5-phosphoribosyl)-5-[(5-phosphoribosylamino)methylideneamino)imidazole-4-carboxamide isomerase, EC 5.3.1.16
   1-(5-Phosphoribosyl)-5-[(5-phosphoribosylamino)methylideneamino]imidazole-4-carboxamide <-> 5-[(5-phospho-1-deoxyribulos-1-ylamino)methylideneamino]-1-(5-phosphoribosyl)imidazole-4-carboxamide  (cytosol)
   Genes: WP_090415041.1

6. Imidazole-glycerol-3-phosphate synthase, EC 4.1.3.-
   L-Glutamine + 5-[(5-phospho-1-deoxyribulos-1-ylamino)methylideneamino]-1-(5-phosphoribosyl)imidazole-4-carboxamide -> 5-Amino-1-(5-Phospho-D-ribosyl)imidazole-4-carboxamide + D-erythro-1-(Imidazol-4-yl)glycerol 3-phosphate + L-Glutamate + H+  (cytosol)
   Genes: WP_090415040.1 and WP_090415043.1

7. Imidazoleglycerol-phosphate dehydratase, EC 4.2.1.19
   D-erythro-1-(Imidazol-4-yl)glycerol 3-phosphate -> H2O + 3-(Imidazol-4-yl)-2-oxopropyl phosphate  (cytosol)
   Genes: WP_090415047.1

8. Histidinol-phosphate transaminase, EC 2.6.1.9
   L-Glutamate + 3-(Imidazol-4-yl)-2-oxopropyl phosphate -> 2-Oxoglutarate + L-Histidinol phosphate  (cytosol)
   Genes: WP_090415049.1

9. Histidinol-phosphatase, EC 3.1.3.15
   H2O + L-Histidinol phosphate -> L-Histidinol + Phosphate  (cytosol)
   Genes: WP_090413508.1 or WP_090414173.1

10. Histidinol dehydrogenase, EC 1.1.1.23
   H2O + L-Histidinol + 2 NAD+ -> 3 H+ + L-Histidine + 2 NADH  (cytosol)
   Genes: WP_090411621.1